One subsystem of EMBL GEMs Ferriphaselus amnicola OYT1, a genome-scale metabolic model of Ferriphaselus amnicola OYT1: 48 reactions and 17 genes.
The model file names no subsystems; reactions are grouped by the subsystem or pathway that their identifiers have in BiGG, VMH, KEGG or MetaCyc, so a group may be only a fragment of its pathway.

1. Acyl-CoA dehydrogenase (butanoyl-CoA), EC 1.3.99.3
   Butanoyl-CoA + FAD <-> Crotonoyl-CoA + FADH2  (cytosol)
   Genes: WP_084611944.1

2. 3-hydroxyacyl-CoA dehydratase (3-hydroxybutanoyl-CoA), EC 4.2.1.55
   (S)-3-Hydroxybutanoyl-CoA <-> Crotonoyl-CoA + H2O  (cytosol)

3. Acyl-CoA dehydrogenase (hexanoyl-CoA), EC 1.3.99.3
   FAD + Hexanoyl-CoA (n-C6:0CoA) <-> FADH2 + Trans-Hex-2-enoyl-CoA  (cytosol)
   Genes: WP_084611944.1

4. Acyl-CoA dehydrogenase (octanoyl-CoA), EC 1.3.99.3
   FAD + Octanoyl-CoA (n-C8:0CoA) <-> FADH2 + Trans-Oct-2-enoyl-CoA  (cytosol)
   Genes: WP_084611944.1

5. 3-hydroxyacyl-CoA dehydratase (3-hydroxyoctanoyl-CoA), EC 4.2.1.74
   (S)-3-Hydroxyoctanoyl-CoA <-> H2O + Trans-Oct-2-enoyl-CoA  (cytosol)

6. Acyl-CoA dehydrogenase (dodecanoyl-CoA), EC 1.3.99.3
   Dodecanoyl-CoA (n-C12:0CoA) + FAD -> Trans-Dodec-2-enoyl-CoA + FADH2  (cytosol)
   Genes: WP_084611944.1

7. 3-hydroxyacyl-CoA dehydratase (3-hydroxydodecanoyl-CoA), EC 4.2.1.74
   (S)-3-Hydroxydodecanoyl-CoA <-> Trans-Dodec-2-enoyl-CoA + H2O  (cytosol)

8. Acyl-CoA dehydrogenase (tetradecanoyl-CoA), EC 1.3.99.3
   FAD + Tetradecanoyl-CoA (n-C14:0CoA) <-> FADH2 + Trans-Tetradec-2-enoyl-CoA  (cytosol)
   Genes: WP_084611944.1

9. 3-cis-2-trans-enoyl-CoA isomerase, EC 5.3.3.8
   Tetradecenoyl-CoA (n-C14:1CoA) <-> Trans-Tetradec-2-enoyl-CoA  (cytosol)
   Genes: WP_062625383.1

10. Acyl-CoA dehydrogenase (hexadecanoyl-CoA), EC 1.3.99.3
   FAD + Palmitoyl-CoA (n-C16:0CoA) <-> FADH2 + Trans-Hexadec-2-enoyl-CoA  (cytosol)
   Genes: WP_084611944.1

11. 3-cis-2-trans-enoyl-CoA isomerase, EC 5.3.3.8
   Hexadecenoyl-CoA (n-C16:1CoA) <-> Trans-Hexadec-2-enoyl-CoA  (cytosol)
   Genes: WP_062625383.1

12. Acyl-CoA dehydrogenase (octadecanoyl-CoA)
   FAD + Stearoyl-CoA (n-C18:0CoA) <-> FADH2 + Trans-Octadec-2-enoyl-CoA  (cytosol)
   Genes: WP_084611944.1

13. 3-cis-2-trans-enoyl-CoA isomerase, EC 5.3.3.8
   Octadecenoyl-CoA (n-C18:1CoA) <-> Trans-Octadec-2-enoyl-CoA  (cytosol)
   Genes: WP_062625383.1

14. 3-hydroxyacyl-CoA dehydrogenase (acetoacetyl-CoA), EC 1.1.1.35
   (S)-3-Hydroxybutanoyl-CoA + NAD+ -> Acetoacetyl-CoA + H+ + NADH  (cytosol)
   Genes: WP_062625383.1

15. Acetyl-CoA C-acetyltransferase, EC 2.3.1.9
   2 Acetyl-CoA <-> Acetoacetyl-CoA + CoA  (cytosol)
   Genes: WP_062625481.1

16. Acetyl-CoA C-acyltransferase (butanoyl-CoA) (r), EC 2.3.1.9
   Acetyl-CoA + Butanoyl-CoA <-> 3-Oxohexanoyl-CoA + CoA  (cytosol)
   Genes: WP_062625481.1

17. 3-hydroxyacyl-CoA dehydrogenase (3-oxohexanoyl-CoA), EC 1.1.1.35
   3-Oxohexanoyl-CoA + H+ + NADH <-> (S)-3-Hydroxyhexanoyl-CoA + NAD+  (cytosol)
   Genes: WP_062625873.1

18. 3-hydroxyacyl-CoA dehydrogenase (3-oxohexanoyl-CoA), EC 1.1.1.35
   (S)-3-Hydroxyhexanoyl-CoA + NAD+ -> 3-Oxohexanoyl-CoA + H+ + NADH  (cytosol)
   Genes: WP_062625383.1

19. Acetyl-CoA C-acyltransferase (hexanoyl-CoA) (r), EC 2.3.1.9
   Acetyl-CoA + Hexanoyl-CoA (n-C6:0CoA) <-> 3-Oxooctanoyl-CoA + CoA  (cytosol)
   Genes: WP_062625481.1

20. 3-hydroxyacyl-CoA dehydrogenase (3-oxooctanoyl-CoA), EC 1.1.1.35
   3-Oxooctanoyl-CoA + H+ + NADH <-> (S)-3-Hydroxyoctanoyl-CoA + NAD+  (cytosol)
   Genes: WP_062625873.1

21. 3-hydroxyacyl-CoA dehydrogenase (3-oxooctanoyl-CoA), EC 1.1.1.35
   (S)-3-Hydroxyoctanoyl-CoA + NAD+ -> 3-Oxooctanoyl-CoA + H+ + NADH  (cytosol)
   Genes: WP_062625383.1

22. Acetyl-CoA C-acyltransferase (octanoyl-CoA) (r), EC 2.3.1.9
   Acetyl-CoA + Octanoyl-CoA (n-C8:0CoA) <-> 3-Oxodecanoyl-CoA + CoA  (cytosol)
   Genes: WP_062625481.1

23. 3-hydroxyacyl-CoA dehydrogenase (3-oxodecanoyl-CoA), EC 1.1.1.35
   3-Oxodecanoyl-CoA + H+ + NADH <-> (S)-3-Hydroxydecanoyl-CoA + NAD+  (cytosol)
   Genes: WP_062625873.1

24. 3-hydroxyacyl-CoA dehydrogenase (3-oxodecanoyl-CoA), EC 1.1.1.35
   (S)-3-Hydroxydecanoyl-CoA + NAD+ -> 3-Oxodecanoyl-CoA + H+ + NADH  (cytosol)
   Genes: WP_062625383.1

25. Acetyl-CoA C-acyltransferase (decanoyl-CoA) (r), EC 2.3.1.9
   3-Oxododecanoyl-CoA + CoA -> Acetyl-CoA + Decanoyl-CoA (n-C10:0CoA)  (cytosol)
   Genes: WP_062625481.1

26. Acetyl-CoA C-acyltransferase (dodecanoyl-CoA) (r), EC 2.3.1.9
   Acetyl-CoA + Dodecanoyl-CoA (n-C12:0CoA) <-> 3-Oxotetradecanoyl-CoA + CoA  (cytosol)
   Genes: WP_062625481.1

27. 3-hydroxyacyl-CoA dehydrogenase (3-oxotetradecanoyl-CoA), EC 1.1.1.35
   3-Oxotetradecanoyl-CoA + H+ + NADH <-> (S)-3-Hydroxytetradecanoyl-CoA + NAD+  (cytosol)
   Genes: WP_062625873.1

28. 3-hydroxyacyl-CoA dehydrogenase (3-oxotetradecanoyl-CoA), EC 1.1.1.35
   (S)-3-Hydroxytetradecanoyl-CoA + NAD+ -> 3-Oxotetradecanoyl-CoA + H+ + NADH  (cytosol)
   Genes: WP_062625383.1

29. Acetyl-CoA C-acyltransferase (tetradecanoyl-CoA) (r), EC 2.3.1.9
   Acetyl-CoA + Tetradecanoyl-CoA (n-C14:0CoA) <-> 3-Oxohexadecanoyl-CoA + CoA  (cytosol)
   Genes: WP_062625481.1

30. 3-hydroxyacyl-CoA dehydrogenase (3-oxohexadecanoyl-CoA), EC 1.1.1.35
   3-Oxohexadecanoyl-CoA + H+ + NADH <-> (S)-3-Hydroxyhexadecanoyl-CoA + NAD+  (cytosol)
   Genes: WP_062625873.1

31. 3-hydroxyacyl-CoA dehydrogenase (3-oxohexadecanoyl-CoA), EC 1.1.1.35
   (S)-3-Hydroxyhexadecanoyl-CoA + NAD+ -> 3-Oxohexadecanoyl-CoA + H+ + NADH  (cytosol)
   Genes: WP_062625383.1

32. Acetyl-CoA carboxylase, EC 6.4.1.2
   Acetyl-CoA + ATP + Bicarbonate -> ADP + H+ + Malonyl-CoA + Phosphate  (cytosol)
   Genes: WP_062626821.1 and WP_062626889.1 and WP_062627223.1 and WP_062627359.1

33. Malonyl-CoA-ACP transacylase, EC 2.3.1.86
   Acyl carrier protein + Malonyl-CoA <-> CoA + Malonyl-[acyl-carrier protein]  (cytosol)
   Genes: WP_062626000.1 or (WP_062625998.1 and WP_062626000.1)

34. Fatty acid biosynthesis (n-C12:0)
   Acetoacetyl-ACP + 14 H+ + 4 Malonyl-[acyl-carrier protein] + 10 NADPH -> 4 Acyl carrier protein + 4 CO2 + Dodecanoyl-ACP (n-C12:0ACP) + 5 H2O + 10 NADP+  (cytosol)
   Genes: WP_062625882.1 and WP_062625997.1 and WP_062625999.1 and WP_062626332.1

35. Acetyl-CoA ACP transacylase, EC 2.3.1.86
   Acyl carrier protein + Acetyl-CoA <-> Acetyl-ACP + CoA  (cytosol)
   Genes: WP_062625997.1 or WP_062626001.1 or (WP_062625998.1 and WP_062626001.1)

36. Beta-ketoacyl-ACP synthase, EC 2.3.1.86
   Acetyl-ACP + H+ + Malonyl-[acyl-carrier protein] -> Acyl carrier protein + Acetoacetyl-ACP + CO2  (cytosol)
   Genes: WP_062625997.1 or WP_062626001.1 or WP_062627308.1

37. Fatty acid biosynthesis (n-C14:0)
   Acetoacetyl-ACP + 17 H+ + 5 Malonyl-[acyl-carrier protein] + 12 NADPH -> 5 Acyl carrier protein + 5 CO2 + 6 H2O + Myristoyl-ACP (n-C14:0ACP) + 12 NADP+  (cytosol)
   Genes: WP_062625882.1 and WP_062625997.1 and WP_062625999.1 and WP_062626332.1

38. Fatty acid biosynthesis (n-C16:0)
   Acetoacetyl-ACP + 20 H+ + 6 Malonyl-[acyl-carrier protein] + 14 NADPH -> 6 Acyl carrier protein + 6 CO2 + 7 H2O + 14 NADP+ + Palmitoyl-ACP (n-C16:0ACP)  (cytosol)
   Genes: WP_062625882.1 and WP_062625997.1 and WP_062625999.1 and WP_062626332.1

39. 3-hydroxy-myristoyl-ACP synthesis
   Dodecanoyl-ACP (n-C12:0ACP) + 2 H+ + Malonyl-[acyl-carrier protein] + NADPH -> (R)-3-Hydroxytetradecanoyl-[acyl-carrier protein] + Acyl carrier protein + CO2 + NADP+  (cytosol)
   Genes: WP_062625997.1 and WP_062625999.1

40. Beta-ketoacyl-ACP synthase (2), EC 2.3.1.180
   Acetyl-CoA + H+ + Malonyl-[acyl-carrier protein] -> Acetoacetyl-ACP + CO2 + CoA  (cytosol)
   Genes: WP_062625997.1 or WP_062626001.1

41. Malonyl-ACP decarboxylase, EC 4.1.1.87
   H+ + Malonyl-[acyl-carrier protein] -> Acetyl-ACP + CO2  (cytosol)
   Genes: WP_062625997.1 or WP_062626001.1 or WP_062627308.1

42. Acyl-CoA dehydrogenase (decanoyl-CoA), EC 1.3.99.3
   Decanoyl-CoA (n-C10:0CoA) + FAD <-> Trans-Dec-2-enoyl-CoA + FADH2  (cytosol)
   Genes: WP_084611944.1

43. CDP-Diacylglycerol pyrophostatase (Ecoli)
   H2O + 0.02 CDPdiacylglycerol (E coli) -> CMP + 2 H+ + 0.02 Phosphatidate (E.coli)  (cytosol)

44. CDP-Diacylglycerol synthetase (Ecoli)
   CTP + H+ + 0.02 Phosphatidate (E.coli) <-> Diphosphate + 0.02 CDPdiacylglycerol (E coli)  (cytosol)
   Genes: WP_062625627.1

45. 3-hydroxyacyl-CoA dehydrogenase (3-oxododecanoyl-CoA), EC 1.1.1.35
   3-Oxododecanoyl-CoA + H+ + NADH <-> (S)-3-Hydroxydodecanoyl-CoA + NAD+  (cytosol)
   Genes: WP_062625873.1

46. 3-hydroxyacyl-CoA dehydrogenase (3-oxododecanoyl-CoA), EC 1.1.1.35
   (S)-3-Hydroxydodecanoyl-CoA + NAD+ -> 3-Oxododecanoyl-CoA + H+ + NADH  (cytosol)
   Genes: WP_062625383.1

47. 3-hydroxyacyl-CoA dehydrogenase (3-oxooctadecanoyl-CoA), peroxisomal, EC 1.1.1.35
   3-Oxooctadecanoyl-CoA + H+ + NADH <-> (S)-3-Hydroxyoctadecanoyl-CoA + NAD+  (cytosol)

48. 3-hydroxyacyl-CoA dehydrogenase (3-oxooctadecanoyl-CoA), EC 1.1.1.35
   (S)-3-Hydroxyoctadecanoyl-CoA + NAD+ -> 3-Oxooctadecanoyl-CoA + H+ + NADH  (cytosol)
   Genes: WP_062625383.1

Genes: WP_062625481.1, WP_062626821.1, WP_062626889.1, WP_062627223.1, WP_062627359.1, WP_084611944.1, WP_062625997.1, WP_062626001.1, WP_062625998.1, WP_062625882.1, WP_062625999.1, WP_062626332.1, WP_062625383.1, WP_062625627.1, WP_062625873.1, WP_062627308.1, WP_062626000.1

Subsystem: Membrane Lipid Metabolism